Organism: Leucobacter luti. Proteins placed by automatic annotation (unreviewed entries).

Sub-pathway: L-threonine from L-aspartate
Step 1 of 5: aspartate kinase (EC 2.7.2.4). Genes: EV139_0638 (A0A4Q7U180), EDF62_2539 (A0A4R6RVC0)
  L-aspartate + ATP = 4-phospho-L-aspartate + ADP [RHEA:23776]
Step 2 of 5: aspartate-semialdehyde dehydrogenase (EC 1.2.1.11). Genes: asd (EDF62_2540, A0A4R6RVR9), asd (EV139_0637, A0A4V6MD18)
  L-aspartate 4-semialdehyde + phosphate + NADP(+) = 4-phospho-L-aspartate + NADPH + H(+) [RHEA:24284]
Step 3 of 5: homoserine dehydrogenase (EC 1.1.1.3). Genes: EDF62_2227 (A0A4R6RX23), EV139_0396 (A0A4V6MDN3)
  L-homoserine + NAD(+) = L-aspartate 4-semialdehyde + NADH + H(+) [RHEA:15757]
  L-homoserine + NADP(+) = L-aspartate 4-semialdehyde + NADPH + H(+) [RHEA:15761]
Step 4 of 5: homoserine kinase (EC 2.7.1.39). Genes: thrB (EV139_0397, A0A4Q7U722), thrB (EDF62_2226, A0A4V3CXU4)
  L-homoserine + ATP = O-phospho-L-homoserine + ADP + H(+) [RHEA:13985]

Pathway: L-threonine biosynthesis (amino-acid biosynthesis) in Leucobacter luti.
